AMP biosynthesis via de novo pathway in Mesoplasma entomophilum

Class: Purine metabolism. Proteins placed by automatic annotation (unreviewed entries).

Sub-pathway: AMP from IMP
Step 1 of 2: adenylosuccinate synthase (EC 6.3.4.4). Genes: purA (CS528_00380, A0A3S5XZ03)
  IMP + L-aspartate + GTP = N(6)-(1,2-dicarboxyethyl)-AMP + GDP + phosphate + 2 H(+) [RHEA:15753]
Step 2 of 2: adenylosuccinate lyase (EC 4.3.2.2). Genes: CS528_00385 (A0A3S5XYC1)
  (2S)-2-[5-amino-1-(5-phospho-beta-D-ribosyl)imidazole-4-carboxamido]succinate = 5-amino-1-(5-phospho-beta-D-ribosyl)imidazole-4-carboxamide + fumarate [RHEA:23920]
  N(6)-(1,2-dicarboxyethyl)-AMP = fumarate + AMP [RHEA:16853]
